L-isoleucine biosynthesis in Thermincola carboxydiphila

Class: Amino-acid biosynthesis. Proteins placed by automatic annotation (unreviewed entries).

Sub-pathway: 2-oxobutanoate from pyruvate
Step 1 of 3: (R)-citramalate synthase (EC 2.3.3.21). Genes: Tfer_1850 (A0A0L6W2X4)
  pyruvate + acetyl-CoA + H2O = (3R)-citramalate + CoA + H(+) [RHEA:19045]

Sub-pathway: L-isoleucine from 2-oxobutanoate
Step 1 of 4: acetolactate synthase (EC 2.2.1.6). Genes: Tfer_1856 (A0A0L6W1M0), Tfer_1857 (A0A0L6W1T9)
  2 pyruvate + H(+) = (2S)-2-acetolactate + CO2 [RHEA:25249]
Step 2 of 4: ketol-acid reductoisomerase (NADP(+)) (EC 1.1.1.86); ketol-acid reductoisomerase [NAD(P)(+)] (EC 1.1.1.383). Genes: ilvC (Tfer_1855, A0A0L6W2X7)
  (2R)-2,3-dihydroxy-3-methylbutanoate + NADP(+) = (2S)-2-acetolactate + NADPH + H(+) [RHEA:22068]
  (2R,3R)-2,3-dihydroxy-3-methylpentanoate + NADP(+) = (S)-2-ethyl-2-hydroxy-3-oxobutanoate + NADPH + H(+) [RHEA:13493]
Step 3 of 4: dihydroxy-acid dehydratase (EC 4.2.1.9). Genes: ilvD (Tfer_1858, A0A0L6W1I1)
  (2R)-2,3-dihydroxy-3-methylbutanoate = 3-methyl-2-oxobutanoate + H2O [RHEA:24809]
  (2R,3R)-2,3-dihydroxy-3-methylpentanoate = (S)-3-methyl-2-oxopentanoate + H2O [RHEA:27694]
Step 4 of 4: branched-chain-amino-acid transaminase (EC 2.6.1.42). Genes: ilvE (Tfer_1859, A0A0L6W221)
  L-isoleucine + 2-oxoglutarate = (S)-3-methyl-2-oxopentanoate + L-glutamate [RHEA:24801]
  L-valine + 2-oxoglutarate = 3-methyl-2-oxobutanoate + L-glutamate [RHEA:24813]
  L-leucine + 2-oxoglutarate = 4-methyl-2-oxopentanoate + L-glutamate [RHEA:18321]
